MapMan bin: RNA biosynthesis > RNA polymerase II-dependent transcription > RNA polymerase-II assembly and nuclear import > nuclear import factor (GPN2/QQT1)
Species: Oryza brachyantha
Database: MapMan bin assignment (PLAZA 5.0)
Identifier: 15.3.1.4
Parent bin: RNA biosynthesis > RNA polymerase II-dependent transcription > RNA polymerase-II assembly and nuclear import

Genes assigned to this bin (1):
- LOC102715542 (GPN-loop GTPase QQT1)
